Organism: Duganella rivi. Proteins placed by automatic annotation (unreviewed entries).

Member: chorismate lyase (EC 4.1.3.40). Genes: ubiC (GTP45_19335, A0A7X4GSW9)
  chorismate = 4-hydroxybenzoate + pyruvate [RHEA:16505]
Member: 4-hydroxybenzoate polyprenyltransferase (EC 2.5.1.39). Genes: ubiA (GTP45_03725, A0A7X4K9F9)
  all-trans-octaprenyl diphosphate + 4-hydroxybenzoate = 4-hydroxy-3-(all-trans-octaprenyl)benzoate + diphosphate [RHEA:27782]
Member: 2-methoxy-6-polyprenyl-1,4-benzoquinol methylase (EC 2.1.1.201); demethylmenaquinone methyltransferase (EC 2.1.1.163). Genes: ubiE (GTP45_25545, A0A7X4GWR6)
  a 2-methoxy-6-(all-trans-polyprenyl)benzene-1,4-diol + S-adenosyl-L-methionine = a 5-methoxy-2-methyl-3-(all-trans-polyprenyl)benzene-1,4-diol + S-adenosyl-L-homocysteine + H(+) [RHEA:28286]
  a 2-demethylmenaquinol + S-adenosyl-L-methionine = a menaquinol + S-adenosyl-L-homocysteine + H(+) [RHEA:42640]
Member: 4-hydroxy-3-polyprenylbenzoate decarboxylase (EC 4.1.1.98). Genes: ubiD (GTP45_15740, A0A7X4KBL3)
  a 4-hydroxy-3-(all-trans-polyprenyl)benzoate + H(+) = a 2-(all-trans-polyprenyl)phenol + CO2 [RHEA:41680]
Member: 3-demethylubiquinol 3-O-methyltransferase (EC 2.1.1.64); 2-polyprenyl-6-hydroxyphenol methylase (EC 2.1.1.222). Genes: ubiG (GTP45_00850, A0A7X4K9S2)
  a 3-demethylubiquinol + S-adenosyl-L-methionine = a ubiquinol + S-adenosyl-L-homocysteine + H(+) [RHEA:44380]
  a 3-(all-trans-polyprenyl)benzene-1,2-diol + S-adenosyl-L-methionine = a 2-methoxy-6-(all-trans-polyprenyl)phenol + S-adenosyl-L-homocysteine + H(+) [RHEA:31411]
Member: 3-demethoxyubiquinol 3-hydroxylase (EC 1.14.99.60). Genes: coq7 (GTP45_04155, A0A7X4GN84)
  a 5-methoxy-2-methyl-3-(all-trans-polyprenyl)benzene-1,4-diol + AH2 + O2 = a 3-demethylubiquinol + A + H2O [RHEA:50908]
Other members. Genes: ubiK (GTP45_04540, A0A7X4GP74), GTP45_23395 (A0A7X4GV92), ubiB (GTP45_25560, A0A7X4GVW0), ubiJ (GTP45_25555, A0A7X4GVY8), GTP45_26410 (A0A7X4KER6)

Pathway: ubiquinone biosynthesis (cofactor biosynthesis) in Duganella rivi.
